Pseudomonas chlororaphis NCCB 47033
===================================

Carbohydrate-active enzymes of this genome, by CAZy family (locus or protein name [GenBank protein]).
Taxonomy ID: 587753
Lineage: cellular organisms; Bacteria; Pseudomonadati; Pseudomonadota; Gammaproteobacteria; Pseudomonadales; Pseudomonadaceae; Pseudomonas; group; Pseudomonas chlororaphis
Glycoside Hydrolases (GH) in 42 proteins; GlycosylTransferases (GT) in 49 proteins; Polysaccharide Lyases (PL) in 4 proteins; Carbohydrate Esterases (CE) in 4 proteins; Auxiliary Activitys (AA) in 3 proteins; Carbohydrate-Binding Modules (CBM) in 11 proteins

GH3
  PUP65_07885 (BglX) [WDG74267.1]
  PUP65_11135 (NagZ) [WDG75974.1]
GH13
  PUP65_15650 [WDG75748.1]
  PUP65_15655 (TreS) [WDG75749.1]
  PUP65_27170 (TreC) [WDG71747.1]
  PUP65_15695 [WDG75757.1]
GH17
  PUP65_09895 [WDG74656.1]
GH17+GT2
  PUP65_06820 [WDG74068.1]
GH18
  PUP65_17865 [WDG69986.1]
GH18+CBM12
  PUP65_11565 [WDG74968.1]
GH19
  PUP65_07255 [WDG74150.1]
  PUP65_14495 [WDG75530.1]
  PUP65_08530 [WDG74392.1]
  PUP65_08860 [WDG74456.1]
GH23
  PUP65_11065 [WDG74882.1]
  PUP65_06380 (MltF) [WDG73982.1]
  PUP65_12760 [WDG75193.1]
  PUP65_19730 [WDG70345.1]
  PUP65_23690 [WDG71092.1]
GH23+CBM50+CBM50
  PUP65_15095 [WDG75643.1]
GH24
  PUP65_19965 [WDG70390.1]
GH39
  PUP65_29095 [WDG72102.1]
GH50
  PUP65_07565 [WDG74206.1]
GH68
  PUP65_27525 [WDG71815.1]
GH73
  PUP65_09380 (FlgJ) [WDG74555.1]
GH77
  PUP65_15700 (MalQ) [WDG75758.1]
GH102
  PUP65_31460 [WDG72547.1]
GH103
  PUP65_29910 (MltB) [WDG72253.1]
  PUP65_29875 [WDG72246.1]
GH186
  PUP65_03125 [WDG73366.1]
  PUP65_06575 [WDG74020.1]
GHnc
  PUP65_02330 [WDG73217.1]
  PUP65_26080 [WDG71537.1]
  PUP65_16330 [WDG75880.1]
  PUP65_20815 [WDG70552.1]
  PUP65_20160 [WDG70427.1]
  PUP65_10370 (MltG) [WDG74745.1]
  PUP65_29905 [WDG72252.1]
GT2
  PUP65_16420 [WDG75897.1]
  PUP65_27035 [WDG71720.1]
  PUP65_16280 [WDG75871.1]
  PUP65_03130 (MdoH) [WDG73367.1]
  PUP65_06170 (Alg8) [WDG75953.1]
  PUP65_16275 [WDG75870.1]
  PUP65_01975 (PgaC) [WDG73148.1]
  PUP65_03435 [WDG73427.1]
  PUP65_29075 [WDG76078.1]
  PUP65_16535 (ArnC) [WDG75920.1]
GT2+GT2
  PUP65_09395 [WDG74558.1]
  PUP65_09435 [WDG74565.1]
GT4
  PUP65_29090 [WDG72101.1]
  PUP65_05770 [WDG75950.1]
  PUP65_16290 [WDG76002.1]
  PUP65_03575 [WDG73455.1]
  PUP65_26410 [WDG71597.1]
  PUP65_00810 [WDG72928.1]
  PUP65_00835 [WDG72933.1]
  PUP65_29105 [WDG72104.1]
  PUP65_00830 [WDG72932.1]
  PUP65_03605 [WDG73461.1]
  PUP65_00840 [WDG72934.1]
  PUP65_29100 [WDG72103.1]
  PUP65_03630 [WDG73466.1]
  PUP65_00815 [WDG72929.1]
  PUP65_23845 [WDG71122.1]
  PUP65_23815 [WDG71116.1]
GT5
  PUP65_15710 (GlgA) [WDG75760.1]
GT9
  PUP65_03565 (WaaF) [WDG73453.1]
  PUP65_03570 (WaaC) [WDG73454.1]
GT19
  PUP65_06935 (LpxB) [WDG75956.1]
GT28
  PUP65_27765 (MurG) [WDG71862.1]
GT30
  PUP65_03690 (WaaA) [WDG73476.1]
GT35
  PUP65_03020 [WDG73346.1]
GT51
  PUP65_31775 (MtgA) [WDG72608.1]
  PUP65_03280 [WDG75936.1]
  PUP65_28880 (MrcB) [WDG72061.1]
  PUP65_04390 (PbpC) [WDG73609.1]
GT73
  PUP65_30895 [WDG72437.1]
GT83
  PUP65_16520 (ArnT) [WDG75917.1]
GT104
  PUP65_23575 (EarP) [WDG71072.1]
GT119
  PUP65_29915 (RodA) [WDG76084.1]
GT121
  PUP65_16285 [WDG75872.1]
  PUP65_03640 [WDG73467.1]
GTnc
  PUP65_09455 (PseG) [WDG74569.1]
  PUP65_03620 [WDG73464.1]
  PUP65_17995 [WDG70012.1]
PL5
  PUP65_06140 [WDG73937.1]
PL7
  PUP65_31405 [WDG72536.1]
PL8
  PUP65_20035 [WDG70404.1]
PLnc
  PUP65_23820 [WDG71117.1]
CE4
  PUP65_24185 (PuuE) [WDG71187.1]
CE4+GH153
  PUP65_01970 (PgaB) [WDG73147.1]
CE9
  PUP65_06410 (NagA) [WDG73988.1]
CE11
  PUP65_27735 (LpxC) [WDG71856.1]
AA10
  PUP65_11560 [WDG74967.1]
  PUP65_17870 [WDG69987.1]
AA10+CBM73
  PUP65_28405 (GbpA) [WDG71974.1]
CBM48+GH13
  PUP65_15705 (TreZ) [WDG75759.1]
  PUP65_15685 (GlgX) [WDG75755.1]
  PUP65_15660 (GlgB) [WDG75750.1]
CBM50
  PUP65_07020 [WDG74105.1]
  PUP65_02590 (LysM) [WDG73265.1]
  PUP65_01185 [WDG72996.1]
  PUP65_28105 [WDG71919.1]
  PUP65_03825 [WDG75940.1]